Polypeptide chain elongation in Pontibacillus yanchengensis Y32

Class: Protein biosynthesis. Proteins placed by automatic annotation (unreviewed entries).

Other members. Genes: efp (N782_08455, A0A0A2TAV2)
